Gluconeogenesis in Aestuariirhabdus litorea

Class: Carbohydrate biosynthesis. Proteins placed by automatic annotation (unreviewed entries).

Member: pyruvate, water dikinase (EC 2.7.9.2). Genes: D0544_07075 (A0A3P3VU10)
  pyruvate + ATP + H2O = phosphoenolpyruvate + AMP + phosphate + 2 H(+) [RHEA:11364]
Member: glucose-6-phosphate isomerase (EC 5.3.1.9). Genes: pgi (D0544_10220, A0A3P3VHP9), pgi (D0544_05095, A0A3P3VPW3)
  alpha-D-glucose 6-phosphate = beta-D-fructose 6-phosphate [RHEA:11816]
Member: triose-phosphate isomerase (EC 5.3.1.1). Genes: tpiA (D0544_16140, A0A3P3VN58)
  D-glyceraldehyde 3-phosphate = dihydroxyacetone phosphate [RHEA:18585]
Member: phosphoenolpyruvate carboxykinase (ATP) (EC 4.1.1.49). Genes: pckA (D0544_11315, A0A3P3VJG4)
  oxaloacetate + ATP = phosphoenolpyruvate + ADP + CO2 [RHEA:18617]
